# RNA polymerase - Methanobrevibacter sp. YE315
KEGG pathway meye03020
Organism: Methanobrevibacter sp. YE315 (Prokaryotes > Archaea > Methanobacteriota > Methanobrevibacter)
The steps and any description are KEGG's general ones. This genome's genes are matched to them by orthology.
Class: Genetic Information Processing > Transcription

Genes:
TL18_08740: DNA-directed RNA polymerase subunit B' [K03044; EC 2.7.7.6]
TL18_08745: DNA-directed RNA polymerase subunit B'' [K03045; EC 2.7.7.6]
TL18_08735: DNA-directed RNA polymerase subunit A' [K03041; EC 2.7.7.6]
TL18_08730: DNA-directed RNA polymerase subunit A'' [K03042; EC 2.7.7.6]
TL18_07310: DNA-directed RNA polymerase subunit D [K03047; EC 2.7.7.6]
TL18_00625: DNA-directed RNA polymerase subunit L [K03056; EC 2.7.7.6]
TL18_06070: DNA-directed RNA polymerase subunit E' [K03049; EC 2.7.7.6]
TL18_00785: DNA-directed RNA polymerase subunit F [K03051; EC 2.7.7.6]
TL18_08750: DNA-directed RNA polymerase subunit H [K03053; EC 2.7.7.6]
TL18_07285: DNA-directed RNA polymerase subunit K [K03055; EC 2.7.7.6]
TL18_07290: DNA-directed RNA polymerase subunit N [K03058; EC 2.7.7.6]
